# Klebsiella pneumoniae A16KP0135

Carbohydrate-active enzymes of this genome, by CAZy family (locus or protein name [GenBank protein]).
Taxonomy ID: 573
Lineage: cellular organisms; Bacteria; Pseudomonadati; Pseudomonadota; Gammaproteobacteria; Enterobacterales; Enterobacteriaceae; Klebsiella; complex; Klebsiella pneumoniae
Glycoside Hydrolases (GH) in 63 proteins; GlycosylTransferases (GT) in 49 proteins; Polysaccharide Lyases (PL) in 1 proteins; Carbohydrate Esterases (CE) in 5 proteins; Carbohydrate-Binding Modules (CBM) in 15 proteins

GH1
  HJW73_05260 [QJM35875.1]
  HJW73_04425 [QJM35714.1]
  HJW73_06535 [QJM36112.1]
  HJW73_05345 [QJM35892.1]
  HJW73_11710 [QJM37038.1]
  HJW73_17590 [QJM38121.1]
  HJW73_07810 (AscB) [QJM36348.1]
  HJW73_03995 [QJM35637.1]
GH2
  HJW73_13570 [QJM37374.1]
GH3
  HJW73_05840 [QJM35984.1]
  HJW73_07850 (BglX) [QJM36356.1]
  HJW73_16250 (NagZ) (fragment) [QJM37873.1]
GH4
  HJW73_15260 [QJM37690.1]
  HJW73_24195 [QJM39320.1]
  HJW73_14875 [QJM37618.1]
  HJW73_00105 [QJM34906.1]
  HJW73_00495 [QJM34977.1]
  HJW73_13125 [QJM37292.1]
  HJW73_23470 [QJM39191.1]
GH5+CBM35
  HJW73_05255 [QJM35874.1]
GH8
  HJW73_01160 [QJM35102.1]
  HJW73_01200 (BcsZ) [QJM35109.1]
GH13
  HJW73_12340 [QJM37155.1]
  HJW73_09240 (AmyA) [QJM36600.1]
  HJW73_00920 [QJM35056.1]
  HJW73_23460 (TreC) [QJM39189.1]
GH18
  HJW73_15430 [QJM37724.1]
GH23
  HJW73_03710 (MltC) [QJM35583.1]
  HJW73_09860 (EmtA) [QJM36714.1]
  HJW73_06245 (MltF) [QJM36055.1]
  HJW73_22215 (SltY) [QJM38971.1]
  HJW73_24495 [QJM39377.1]
GH23+CBM50+CBM50
  HJW73_21010 (MltD) [QJM38753.1]
GH24
  HJW73_15910 [QJM37809.1]
GH31
  HJW73_17565 [QJM38116.1]
  HJW73_00485 (YicI) [QJM34975.1]
GH32
  HJW73_19380 [QJM38444.1]
  HJW73_04365 [QJM39709.1]
GH36
  HJW73_25695 [QJM39587.1]
GH37
  HJW73_09870 [QJM36716.1]
  HJW73_01265 (TreF) [QJM35120.1]
GH42
  HJW73_19935 [QJM38551.1]
GH43
  HJW73_21605 [QJM38855.1]
GH43+CBM91
  HJW73_22890 [QJM39088.1]
  HJW73_03595 [QJM35562.1]
GH53
  HJW73_19940 [QJM38552.1]
GH77
  HJW73_01680 (MalQ) [QJM35201.1]
GH102
  HJW73_04775 (MltA) [QJM35783.1]
GH103
  HJW73_05435 (MltB) [QJM35910.1]
GH105
  HJW73_09405 [QJM36627.1]
GH186
  HJW73_16465 (MdoG) [QJM37910.1]
  HJW73_11800 [QJM37056.1]
GHnc
  HJW73_00925 [QJM35057.1]
  HJW73_27710 [QJM40154.1]
  HJW73_23050 [QJM39114.1]
  HJW73_08710 [QJM36513.1]
  HJW73_14930 [QJM37629.1]
  HJW73_16295 (YceG) [QJM37881.1]
GT1
  HJW73_26765 (IroB) [QJM39999.1]
  HJW73_09005 [QJM36564.1]
GT2
  HJW73_01140 (BcsA) [QJM35099.1]
  HJW73_01190 (BcsA) [QJM39685.1]
  HJW73_00720 [QJM35020.1]
  HJW73_08285 [QJM36436.1]
  HJW73_00795 [QJM35035.1]
  HJW73_01385 (ArnC) [QJM35144.1]
  HJW73_08305 [QJM36440.1]
  HJW73_14740 [QJM37596.1]
  HJW73_00730 [QJM35022.1]
  HJW73_16460 (MdoH) [QJM37909.1]
  HJW73_08295 [QJM36438.1]
  HJW73_24135 (PgaC) [QJM39309.1]
GT4
  HJW73_00740 [QJM35024.1]
  HJW73_08290 [QJM36437.1]
  HJW73_00735 [QJM35023.1]
  HJW73_08195 [QJM36418.1]
  HJW73_08220 [QJM36423.1]
GT4+GT2
  HJW73_22910 [QJM39091.1]
GT5
  HJW73_01640 (GlgA) [QJM35193.1]
GT9
  HJW73_00775 (RfaF) [QJM35031.1]
  HJW73_00755 [QJM35027.1]
  HJW73_00745 (RfaQ) [QJM35025.1]
  HJW73_00770 (RfaC) [QJM35030.1]
  HJW73_15540 [QJM39814.1]
GT19
  HJW73_21165 (LpxB) [QJM38776.1]
GT20
  HJW73_09390 (OtsA) [QJM36624.1]
GT26
  HJW73_25230 (RffM) [QJM39502.1]
GT28
  HJW73_21705 (MurG) [QJM38875.1]
GT30
  HJW73_00725 (WaaA) [QJM35021.1]
GT35
  HJW73_01645 (GlgP) [QJM35194.1]
  HJW73_01675 (MalP) [QJM35200.1]
  HJW73_16805 [QJM37974.1]
GT51
  HJW73_01775 (MrcA) [QJM35220.1]
  HJW73_21320 (MrcB) [QJM38807.1]
  HJW73_02560 (MtgA) [QJM35371.1]
  HJW73_06410 (PbpC) [QJM36087.1]
GT56
  HJW73_25240 [QJM39504.1]
GT73
  HJW73_00765 [QJM35029.1]
GT83
  HJW73_01400 (ArnT) [QJM35147.1]
GT111+GT8
  HJW73_08275 [QJM36434.1]
GT119
  HJW73_21710 (FtsW) [QJM38876.1]
  HJW73_18530 (MrdB) [QJM38282.1]
GT120
  HJW73_25235 (WzyE) [QJM39503.1]
GT121
  HJW73_00760 [QJM35028.1]
  HJW73_08190 [QJM36417.1]
PL22
  HJW73_04330 [QJM35697.1]
CE4
  HJW73_12640 (PuuE) [QJM37206.1]
CE4+GH153
  HJW73_24130 (PgaB) [QJM39308.1]
CE8
  HJW73_17900 [QJM38182.1]
CE9
  HJW73_18370 (NagA) [QJM38260.1]
CE11
  HJW73_21675 (LpxC) [QJM38869.1]
CBM34+GH13
  HJW73_20395 (MalZ) [QJM38641.1]
CBM41+CBM48+GH13
  HJW73_21345 (PulA) [QJM38811.1]
CBM48+GH13
  HJW73_01625 (GlgB) [QJM35190.1]
  HJW73_01630 (GlgX) [QJM35191.1]
CBM50
  HJW73_09495 (MepM) [QJM36645.1]
  HJW73_04070 [QJM35650.1]
  HJW73_12975 (LysM) [QJM37268.1]
  HJW73_05095 (NlpD) [QJM35842.1]
CBM50+CBM50
  HJW73_14610 [QJM37571.1]
  HJW73_14635 [QJM37576.1]